LOC_Os07g42510 targets
Oryza sativa Japonica Group, PlantRegMap

Family: ERF
Method: promoter motif matches that lie in conserved elements or pass the FunTFBS conservation filter

Targets with a functional binding site (FunTFBS) (231):
LOC_Os10g29570 LOC_Os02g56990 LOC_Os07g46360 LOC_Os05g30140 LOC_Os08g31690 LOC_Os04g52340 LOC_Os11g32320 LOC_Os12g38110 LOC_Os05g49680 LOC_Os04g38885 LOC_Os06g29800 LOC_Os01g11480 LOC_Os10g20900 LOC_Os12g32230 LOC_Os04g44670 LOC_Os01g16940 LOC_Os07g15270 LOC_Os07g41560 LOC_Os03g05040 LOC_Os06g07800 LOC_Os04g56350 LOC_Os05g41100 LOC_Os06g30850 LOC_Os01g49290 LOC_Os02g01030
LOC_Os04g02860 LOC_Os12g37419 LOC_Os07g41260 LOC_Os06g37710 LOC_Os08g25830 LOC_Os08g06190 LOC_Os09g36900 LOC_Os06g05284 LOC_Os06g35880 LOC_Os02g56360 LOC_Os08g23220 LOC_Os06g16960 LOC_Os02g36860 LOC_Os01g53630 LOC_Os08g36380 LOC_Os09g28170 LOC_Os03g55280 LOC_Os05g07632 LOC_Os02g16600 LOC_Os01g49330 LOC_Os07g08190 LOC_Os04g43690 LOC_Os08g17610 LOC_Os12g30620 LOC_Os03g38350
LOC_Os02g27769 LOC_Os10g41000 LOC_Os07g18540 LOC_Os11g42740 LOC_Os01g52200 LOC_Os10g02350 LOC_Os09g17870 LOC_Os06g40140 LOC_Os05g32190 LOC_Os08g39960 LOC_Os03g53890 LOC_Os09g36090 LOC_Os02g44030 LOC_Os12g18630 LOC_Os07g46400 LOC_Os02g43750 LOC_Os05g18740 LOC_Os01g11600 LOC_Os06g02100 LOC_Os08g39260 LOC_Os06g04670 LOC_Os07g22670 LOC_Os11g38710 LOC_Os07g14330 LOC_Os02g09900
LOC_Os01g29409 LOC_Os07g18050 LOC_Os05g18670 LOC_Os03g62680 LOC_Os04g34910 LOC_Os12g11620 LOC_Os11g20760 LOC_Os01g02320 LOC_Os01g67420 LOC_Os03g07000 LOC_Os01g71690 LOC_Os05g14980 LOC_Os11g14280 LOC_Os03g17200 LOC_Os07g12790 LOC_Os04g29490 LOC_Os05g41110 LOC_Os11g37360 LOC_Os11g18240 LOC_Os01g14760 LOC_Os02g38480 LOC_Os08g08170 LOC_Os02g34960 LOC_Os05g29080 LOC_Os01g04730
LOC_Os01g49790 LOC_Os05g24900 LOC_Os03g54084 LOC_Os02g06570 LOC_Os02g40630 LOC_Os01g68390 LOC_Os06g12290 LOC_Os08g07020 LOC_Os01g70320 LOC_Os01g65650 LOC_Os09g37920 LOC_Os11g37130 LOC_Os12g08150 LOC_Os05g48940 LOC_Os12g43540 LOC_Os11g41590 LOC_Os01g20720 LOC_Os02g34950 LOC_Os05g14730 LOC_Os05g38150 LOC_Os04g12480 LOC_Os09g19380 LOC_Os03g32526 LOC_Os01g64290 LOC_Os05g35430
LOC_Os04g52230 LOC_Os04g43610 LOC_Os04g34050 LOC_Os11g07970 LOC_Os09g04100 LOC_Os11g05630 LOC_Os04g53110 LOC_Os12g12750 LOC_Os03g40550 LOC_Os03g63690 LOC_Os02g56980 LOC_Os10g37690 LOC_Os05g13960 LOC_Os01g21800 LOC_Os06g19590 LOC_Os01g50120 LOC_Os01g61020 LOC_Os04g43700 LOC_Os05g11910 LOC_Os12g13980 LOC_Os01g06570 LOC_Os08g02590 LOC_Os03g25220 LOC_Os12g40650 LOC_Os04g23240
LOC_Os07g45250 LOC_Os08g02960 LOC_Os12g04790 LOC_Os05g41780 LOC_Os01g67134 LOC_Os05g51080 LOC_Os09g31140 LOC_Os07g06930 LOC_Os11g42410 LOC_Os03g50450 LOC_Os12g17130 LOC_Os03g06990 LOC_Os12g02550 LOC_Os08g16170 LOC_Os12g18880 LOC_Os03g62690 LOC_Os03g02790 LOC_Os09g37290 LOC_Os07g25550 LOC_Os11g01880 LOC_Os01g50110 LOC_Os03g39760 LOC_Os03g39432 LOC_Os09g32190 LOC_Os06g15210
LOC_Os02g18540 LOC_Os12g21860 LOC_Os11g01030 LOC_Os11g41610 LOC_Os06g45240 LOC_Os06g05250 LOC_Os04g30980 LOC_Os07g09840 LOC_Os11g25540 LOC_Os02g44132 LOC_Os12g20410 LOC_Os01g58870 LOC_Os06g08740 LOC_Os07g36590 LOC_Os02g38060 LOC_Os02g55180 LOC_Os08g14220 LOC_Os06g02110 LOC_Os09g36890 LOC_Os07g45194 LOC_Os01g72710 LOC_Os03g49960 LOC_Os08g01930 LOC_Os03g63400 LOC_Os10g04020
LOC_Os12g39080 LOC_Os03g08260 LOC_Os12g01020 LOC_Os01g61430 LOC_Os02g40540 LOC_Os01g56910 LOC_Os04g58460 LOC_Os06g22070 LOC_Os11g40420 LOC_Os04g28010 LOC_Os06g47270 LOC_Os12g01940 LOC_Os02g40430 LOC_Os11g32040 LOC_Os06g09940 LOC_Os01g58670 LOC_Os01g54390 LOC_Os12g11610 LOC_Os06g23810 LOC_Os09g21260 LOC_Os01g04020 LOC_Os04g08170 LOC_Os02g32030 LOC_Os09g08520 LOC_Os08g08160
LOC_Os05g36970 LOC_Os10g04030 LOC_Os07g26240 LOC_Os04g47570 LOC_Os03g17340 LOC_Os05g51300

Targets with a motif in a conserved element (1066):
ChrSy.fgenesh.gene.28, ChrSy.fgenesh.gene.80, ChrUn.fgenesh.gene.86, ChrUn.fgenesh.gene.94, LOC_Os01g02860, LOC_Os01g03650, LOC_Os01g03660, LOC_Os01g04260, LOC_Os01g05050, LOC_Os01g05500, LOC_Os01g06680, LOC_Os01g07080, LOC_Os01g07260, LOC_Os01g07320, LOC_Os01g07350, LOC_Os01g07590, LOC_Os01g07610, LOC_Os01g07880, LOC_Os01g08000, LOC_Os01g08300, LOC_Os01g08680, LOC_Os01g08880, LOC_Os01g09370, LOC_Os01g09384, LOC_Os01g09500,
LOC_Os01g09510, LOC_Os01g09550, LOC_Os01g09560, LOC_Os01g09570, LOC_Os01g10290, LOC_Os01g10460, LOC_Os01g11970, LOC_Os01g12140, LOC_Os01g12270, LOC_Os01g12310, LOC_Os01g12480, LOC_Os01g12540, LOC_Os01g12560, LOC_Os01g13070, LOC_Os01g14660, LOC_Os01g14926, LOC_Os01g15850, LOC_Os01g16310, LOC_Os01g16510, LOC_Os01g16600, LOC_Os01g16640, LOC_Os01g16910, LOC_Os01g16930, LOC_Os01g17010, LOC_Os01g17050,
LOC_Os01g18440, LOC_Os01g18670, LOC_Os01g19400, LOC_Os01g19490, LOC_Os01g20800, LOC_Os01g21310, LOC_Os01g25110, LOC_Os01g27050, LOC_Os01g27820, LOC_Os01g28570, LOC_Os01g29430, LOC_Os01g31810, LOC_Os01g32439, LOC_Os01g32710, LOC_Os01g33300, LOC_Os01g34080, LOC_Os01g34620, LOC_Os01g35840, LOC_Os01g36610, LOC_Os01g38670, LOC_Os01g40620, LOC_Os01g40640, LOC_Os01g41170, LOC_Os01g42070, LOC_Os01g42490,
LOC_Os01g42510, LOC_Os01g42740, LOC_Os01g42820, LOC_Os01g42960, LOC_Os01g45370, LOC_Os01g45700, LOC_Os01g46090, LOC_Os01g46300, LOC_Os01g46580, LOC_Os01g46590, LOC_Os01g46600, LOC_Os01g47190, LOC_Os01g47270, LOC_Os01g47360, LOC_Os01g47780, LOC_Os01g48750, LOC_Os01g48770, LOC_Os01g48960, LOC_Os01g49460, LOC_Os01g49680, LOC_Os01g49940, LOC_Os01g51020, LOC_Os01g51320, LOC_Os01g51430, LOC_Os01g52060,
LOC_Os01g52490, LOC_Os01g52500, LOC_Os01g52740, LOC_Os01g53100, LOC_Os01g53190, LOC_Os01g53440, LOC_Os01g53460, LOC_Os01g53500, LOC_Os01g53940, LOC_Os01g54870, LOC_Os01g54910, LOC_Os01g55730, LOC_Os01g55740, LOC_Os01g55900, LOC_Os01g55960, LOC_Os01g56160, LOC_Os01g56420, LOC_Os01g56460, LOC_Os01g56590, LOC_Os01g56670, LOC_Os01g56969, LOC_Os01g57450, LOC_Os01g57630, LOC_Os01g57660, LOC_Os01g57910,
LOC_Os01g58750, LOC_Os01g58754, LOC_Os01g59070, LOC_Os01g59120, LOC_Os01g59150, LOC_Os01g59160, LOC_Os01g59630, LOC_Os01g60180, LOC_Os01g60190, LOC_Os01g60780, LOC_Os01g61044, LOC_Os01g61080, LOC_Os01g61680, LOC_Os01g61690, LOC_Os01g62040, LOC_Os01g62300, LOC_Os01g62570, LOC_Os01g63840, LOC_Os01g63910, LOC_Os01g63950, LOC_Os01g64360, LOC_Os01g64380, LOC_Os01g64480, LOC_Os01g64550, LOC_Os01g64590,
LOC_Os01g65330, LOC_Os01g65940, LOC_Os01g66000, LOC_Os01g66180, LOC_Os01g66600, LOC_Os01g66720, LOC_Os01g67550, LOC_Os01g67720, LOC_Os01g68320, LOC_Os01g68940, LOC_Os01g68950, LOC_Os01g69060, LOC_Os01g69090, LOC_Os01g69890, LOC_Os01g70430, LOC_Os01g72660, LOC_Os01g73130, LOC_Os01g73230, LOC_Os01g73550, LOC_Os01g73750, LOC_Os01g73950, LOC_Os01g74440, LOC_Os01g74600, LOC_Os02g01380, LOC_Os02g01560,
LOC_Os02g01720, LOC_Os02g01740, LOC_Os02g02310, LOC_Os02g02340, LOC_Os02g02350, LOC_Os02g02360, LOC_Os02g02570, LOC_Os02g02580, LOC_Os02g02880, LOC_Os02g02950, LOC_Os02g03690, LOC_Os02g03860, LOC_Os02g03880, LOC_Os02g04460, LOC_Os02g04610, LOC_Os02g05050, LOC_Os02g07260, LOC_Os02g07630, LOC_Os02g07740, LOC_Os02g07770, LOC_Os02g08370, LOC_Os02g09150, LOC_Os02g09470, LOC_Os02g09750, LOC_Os02g10050,
LOC_Os02g10490, LOC_Os02g10670, LOC_Os02g10940, LOC_Os02g12290, LOC_Os02g12820, LOC_Os02g12880, LOC_Os02g13150, LOC_Os02g13500, LOC_Os02g13860, LOC_Os02g14590, LOC_Os02g14710, LOC_Os02g15360, LOC_Os02g15630, LOC_Os02g17370, LOC_Os02g18620, LOC_Os02g20870, LOC_Os02g20880, LOC_Os02g21660, LOC_Os02g22490, LOC_Os02g24150, LOC_Os02g28040, LOC_Os02g30330, LOC_Os02g31140, LOC_Os02g31980, LOC_Os02g31990,
LOC_Os02g32540, LOC_Os02g33090, LOC_Os02g33149, LOC_Os02g33460, LOC_Os02g33850, LOC_Os02g33860, LOC_Os02g34260, LOC_Os02g34270, LOC_Os02g35450, LOC_Os02g35720, LOC_Os02g35890, LOC_Os02g35950, LOC_Os02g37010, LOC_Os02g37050, LOC_Os02g38720, LOC_Os02g39170, LOC_Os02g39180, LOC_Os02g39350, LOC_Os02g42210, LOC_Os02g43010, LOC_Os02g43020, LOC_Os02g43220, LOC_Os02g43310, LOC_Os02g43370, LOC_Os02g44200,
LOC_Os02g44900, LOC_Os02g46130, LOC_Os02g46380, LOC_Os02g47040, LOC_Os02g47370, LOC_Os02g47790, LOC_Os02g48130, LOC_Os02g48660, LOC_Os02g49180, LOC_Os02g49190, LOC_Os02g49460, LOC_Os02g49610, LOC_Os02g49620, LOC_Os02g49690, LOC_Os02g49860, LOC_Os02g50390, LOC_Os02g50400, LOC_Os02g50470, LOC_Os02g50570, LOC_Os02g51100, LOC_Os02g51160, LOC_Os02g51720, LOC_Os02g51730, LOC_Os02g52060, LOC_Os02g52140,
LOC_Os02g52290, LOC_Os02g52300, LOC_Os02g52305, LOC_Os02g52340, LOC_Os02g52900, LOC_Os02g53340, LOC_Os02g53350, LOC_Os02g53440, LOC_Os02g53450, LOC_Os02g53835, LOC_Os02g54780, LOC_Os02g55010, LOC_Os02g55140, LOC_Os02g55630, LOC_Os02g55720, LOC_Os02g56014, LOC_Os02g56300, LOC_Os02g56540, LOC_Os02g56770, LOC_Os02g56960, LOC_Os02g57560, LOC_Os02g57780, LOC_Os02g57810, LOC_Os02g58200, LOC_Os02g58410,
LOC_Os02g58510, LOC_Os03g01140, LOC_Os03g01200, LOC_Os03g01222, LOC_Os03g02150, LOC_Os03g02450, LOC_Os03g02530, LOC_Os03g02544, LOC_Os03g02730, LOC_Os03g02890, LOC_Os03g03020, LOC_Os03g03140, LOC_Os03g03480, LOC_Os03g04080, LOC_Os03g04260, LOC_Os03g05160, LOC_Os03g05720, LOC_Os03g06900, LOC_Os03g06980, LOC_Os03g07110, LOC_Os03g07370, LOC_Os03g08030, LOC_Os03g08450, LOC_Os03g08490, LOC_Os03g08800,
LOC_Os03g08810, LOC_Os03g08820, LOC_Os03g09190, LOC_Os03g09200, LOC_Os03g10160, LOC_Os03g10360, LOC_Os03g10770, LOC_Os03g10780, LOC_Os03g11020, LOC_Os03g11040, LOC_Os03g11120, LOC_Os03g12610, LOC_Os03g12790, LOC_Os03g14260, LOC_Os03g15700, LOC_Os03g16460, LOC_Os03g16470, LOC_Os03g16480, LOC_Os03g17600, LOC_Os03g18000, LOC_Os03g18020, LOC_Os03g18330, LOC_Os03g18360, LOC_Os03g18380, LOC_Os03g18520,
LOC_Os03g18570, LOC_Os03g18830, LOC_Os03g18980, LOC_Os03g19600, LOC_Os03g20070, LOC_Os03g20330, LOC_Os03g20570, LOC_Os03g20970, LOC_Os03g21260, LOC_Os03g21490, LOC_Os03g21940, LOC_Os03g22320, LOC_Os03g22460, LOC_Os03g22570, LOC_Os03g22700, LOC_Os03g22900, LOC_Os03g24430, LOC_Os03g24560, LOC_Os03g24640, LOC_Os03g26840, LOC_Os03g27110, LOC_Os03g27260, LOC_Os03g27750, LOC_Os03g29250, LOC_Os03g29540,
LOC_Os03g30800, LOC_Os03g36910, LOC_Os03g37100, LOC_Os03g37460, LOC_Os03g39370, LOC_Os03g39380, LOC_Os03g39620, LOC_Os03g40070, LOC_Os03g41612, LOC_Os03g42040, LOC_Os03g42440, LOC_Os03g42480, LOC_Os03g43970, LOC_Os03g44260, LOC_Os03g44560, LOC_Os03g45260, LOC_Os03g45344, LOC_Os03g45860, LOC_Os03g45910, LOC_Os03g46052, LOC_Os03g48080, LOC_Os03g48490, LOC_Os03g48610, LOC_Os03g48904, LOC_Os03g49200,
LOC_Os03g49270, LOC_Os03g49350, LOC_Os03g49560, LOC_Os03g50090, LOC_Os03g50310, LOC_Os03g50420, LOC_Os03g50620, LOC_Os03g50720, LOC_Os03g51040, LOC_Os03g51200, LOC_Os03g51840, LOC_Os03g52280, LOC_Os03g52620, LOC_Os03g52760, LOC_Os03g53000, LOC_Os03g53080, LOC_Os03g53350, LOC_Os03g53730, LOC_Os03g53740, LOC_Os03g53770, LOC_Os03g53780, LOC_Os03g54091, LOC_Os03g54750, LOC_Os03g55140, LOC_Os03g55420,
LOC_Os03g55784, LOC_Os03g55820, LOC_Os03g55960, LOC_Os03g56400, LOC_Os03g57070, LOC_Os03g57149, LOC_Os03g57490, LOC_Os03g57510, LOC_Os03g59310, LOC_Os03g59990, LOC_Os03g60520, LOC_Os03g60740, LOC_Os03g60900, LOC_Os03g61019, LOC_Os03g61330, LOC_Os03g62070, LOC_Os03g62400, LOC_Os03g62480, LOC_Os03g62650, LOC_Os03g63410, LOC_Os03g63420, LOC_Os03g63490, LOC_Os03g63540, LOC_Os04g02570, LOC_Os04g04020,
LOC_Os04g11520, LOC_Os04g12950, LOC_Os04g14680, LOC_Os04g18090, LOC_Os04g19470, LOC_Os04g24180, LOC_Os04g25410, LOC_Os04g31550, LOC_Os04g31910, LOC_Os04g31950, LOC_Os04g32710, LOC_Os04g33300, LOC_Os04g33810, LOC_Os04g33870, LOC_Os04g35090, LOC_Os04g36050, LOC_Os04g37440, LOC_Os04g37510, LOC_Os04g37720, LOC_Os04g37970, LOC_Os04g38850, LOC_Os04g38990, LOC_Os04g39220, LOC_Os04g39260, LOC_Os04g39450,
LOC_Os04g39770, LOC_Os04g40130, LOC_Os04g40320, LOC_Os04g40380, LOC_Os04g40900, LOC_Os04g41580, LOC_Os04g41780, LOC_Os04g43030, LOC_Os04g43140, LOC_Os04g43370, LOC_Os04g43916, LOC_Os04g44420, LOC_Os04g44540, LOC_Os04g44550, LOC_Os04g44810, LOC_Os04g44880, LOC_Os04g45940, LOC_Os04g45980, LOC_Os04g46370, LOC_Os04g46380, LOC_Os04g46384, LOC_Os04g46850, LOC_Os04g46894, LOC_Os04g47170, LOC_Os04g47320,
LOC_Os04g47390, LOC_Os04g47830, LOC_Os04g48330, LOC_Os04g48810, LOC_Os04g49180, LOC_Os04g49500, LOC_Os04g50110, LOC_Os04g50208, LOC_Os04g50660, LOC_Os04g50820, LOC_Os04g51130, LOC_Os04g51680, LOC_Os04g51770, LOC_Os04g51900, LOC_Os04g51960, LOC_Os04g52074, LOC_Os04g52130, LOC_Os04g52300, LOC_Os04g52570, LOC_Os04g52580, LOC_Os04g53612, LOC_Os04g53670, LOC_Os04g54440, LOC_Os04g54630, LOC_Os04g55180,
LOC_Os04g55220, LOC_Os04g55280, LOC_Os04g55860, LOC_Os04g55930, LOC_Os04g56590, LOC_Os04g56640, LOC_Os04g57030, LOC_Os04g57190, LOC_Os04g57350, LOC_Os04g58110, LOC_Os04g58480, LOC_Os05g03020, LOC_Os05g03160, LOC_Os05g04870, LOC_Os05g05260, LOC_Os05g05300, LOC_Os05g05490, LOC_Os05g05720, LOC_Os05g06310, LOC_Os05g06840, LOC_Os05g07050, LOC_Os05g07620, LOC_Os05g07750, LOC_Os05g08410, LOC_Os05g08414,
LOC_Os05g09520, LOC_Os05g09580, LOC_Os05g09640, LOC_Os05g11810, LOC_Os05g11980, LOC_Os05g12330, LOC_Os05g13370, LOC_Os05g13650, LOC_Os05g18540, LOC_Os05g25400, LOC_Os05g25560, LOC_Os05g27960, LOC_Os05g29676, LOC_Os05g32070, LOC_Os05g32270, LOC_Os05g32330, LOC_Os05g32710, LOC_Os05g33240, LOC_Os05g33260, LOC_Os05g33670, LOC_Os05g34070, LOC_Os05g34650, LOC_Os05g35170, LOC_Os05g36050, LOC_Os05g36950,
LOC_Os05g37050, LOC_Os05g37340, LOC_Os05g37980, LOC_Os05g38040, LOC_Os05g38210, LOC_Os05g38219, LOC_Os05g38490, LOC_Os05g38580, LOC_Os05g38680, LOC_Os05g38690, LOC_Os05g38820, LOC_Os05g39770, LOC_Os05g40130, LOC_Os05g40720, LOC_Os05g40770, LOC_Os05g40820, LOC_Os05g41120, LOC_Os05g41250, LOC_Os05g41300, LOC_Os05g41580, LOC_Os05g41720, LOC_Os05g42290, LOC_Os05g43690, LOC_Os05g43880, LOC_Os05g44160,
LOC_Os05g44380, LOC_Os05g44560, LOC_Os05g44630, LOC_Os05g45040, LOC_Os05g45270, LOC_Os05g45610, LOC_Os05g45910, LOC_Os05g46020, LOC_Os05g46040, LOC_Os05g46100, LOC_Os05g46430, LOC_Os05g46570, LOC_Os05g47630, LOC_Os05g48200, LOC_Os05g48422, LOC_Os05g48960, LOC_Os05g49220, LOC_Os05g49230, LOC_Os05g49690, LOC_Os05g50090, LOC_Os05g50730, LOC_Os06g02350, LOC_Os06g02430, LOC_Os06g02510, LOC_Os06g03676,
LOC_Os06g03740, LOC_Os06g04040, LOC_Os06g04150, LOC_Os06g04190, LOC_Os06g04290, LOC_Os06g04300, LOC_Os06g04590, LOC_Os06g04620, LOC_Os06g05090, LOC_Os06g05240, LOC_Os06g06270, LOC_Os06g07620, LOC_Os06g07860, LOC_Os06g07960, LOC_Os06g08320, LOC_Os06g08730, LOC_Os06g09400, LOC_Os06g10600, LOC_Os06g10840, LOC_Os06g10910, LOC_Os06g10940, LOC_Os06g10980, LOC_Os06g11330, LOC_Os06g11420, LOC_Os06g11720,
LOC_Os06g12050, LOC_Os06g12060, LOC_Os06g12070, LOC_Os06g12660, LOC_Os06g13000, LOC_Os06g13010, LOC_Os06g13060, LOC_Os06g13070, LOC_Os06g13090, LOC_Os06g13220, LOC_Os06g13450, LOC_Os06g13910, LOC_Os06g14750, LOC_Os06g17100, LOC_Os06g17110, LOC_Os06g20440, LOC_Os06g20500, LOC_Os06g22000, LOC_Os06g23050, LOC_Os06g23210, LOC_Os06g23380, LOC_Os06g29310, LOC_Os06g30400, LOC_Os06g30780, LOC_Os06g30901,
LOC_Os06g36040, LOC_Os06g36160, LOC_Os06g36990, LOC_Os06g37190, LOC_Os06g37440, LOC_Os06g37640, LOC_Os06g39640, LOC_Os06g39650, LOC_Os06g40200, LOC_Os06g40510, LOC_Os06g41040, LOC_Os06g41300, LOC_Os06g41980, LOC_Os06g41990, LOC_Os06g42730, LOC_Os06g43060, LOC_Os06g43690, LOC_Os06g44370, LOC_Os06g44460, LOC_Os06g45060, LOC_Os06g45070, LOC_Os06g45220, LOC_Os06g46550, LOC_Os06g47580, LOC_Os06g47834,
LOC_Os06g47950, LOC_Os06g49070, LOC_Os06g49120, LOC_Os06g49520, LOC_Os06g49830, LOC_Os06g49870, LOC_Os06g50300, LOC_Os06g51029, LOC_Os06g51270, LOC_Os07g02120, LOC_Os07g02140, LOC_Os07g02300, LOC_Os07g03160, LOC_Os07g03409, LOC_Os07g03499, LOC_Os07g07490, LOC_Os07g07620, LOC_Os07g08210, LOC_Os07g08540, LOC_Os07g09630, LOC_Os07g10830, LOC_Os07g10860, LOC_Os07g10870, LOC_Os07g11230, LOC_Os07g12220,
LOC_Os07g12720, LOC_Os07g12830, LOC_Os07g13580, LOC_Os07g13590, LOC_Os07g14630, LOC_Os07g16150, LOC_Os07g18760, LOC_Os07g20170, LOC_Os07g22534, LOC_Os07g22940, LOC_Os07g22950, LOC_Os07g23110, LOC_Os07g24060, LOC_Os07g26740, LOC_Os07g28470, LOC_Os07g28890, LOC_Os07g30369, LOC_Os07g30469, LOC_Os07g31430, LOC_Os07g31720, LOC_Os07g32040, LOC_Os07g32890, LOC_Os07g32900, LOC_Os07g32920, LOC_Os07g33100,
LOC_Os07g33340, LOC_Os07g33370, LOC_Os07g34360, LOC_Os07g34730, LOC_Os07g34740, LOC_Os07g35720, LOC_Os07g35950, LOC_Os07g36140, LOC_Os07g36830, LOC_Os07g37280, LOC_Os07g37850, LOC_Os07g37960, LOC_Os07g38030, LOC_Os07g38150, LOC_Os07g38160, LOC_Os07g38850, LOC_Os07g39400, LOC_Os07g39430, LOC_Os07g39800, LOC_Os07g40320, LOC_Os07g42610, LOC_Os07g42950, LOC_Os07g43510, LOC_Os07g44560, LOC_Os07g44570,
LOC_Os07g44580, LOC_Os07g44700, LOC_Os07g47710, LOC_Os07g47840, LOC_Os07g48820, LOC_Os08g01770, LOC_Os08g02410, LOC_Os08g02450, LOC_Os08g02530, LOC_Os08g03579, LOC_Os08g04120, LOC_Os08g05770, LOC_Os08g05810, LOC_Os08g06070, LOC_Os08g06230, LOC_Os08g06330, LOC_Os08g06474, LOC_Os08g06500, LOC_Os08g07300, LOC_Os08g07490, LOC_Os08g08070, LOC_Os08g08420, LOC_Os08g08740, LOC_Os08g09100, LOC_Os08g09110,
LOC_Os08g09900, LOC_Os08g09940, LOC_Os08g13110, LOC_Os08g14310, LOC_Os08g15050, LOC_Os08g15170, LOC_Os08g16700, LOC_Os08g19374, LOC_Os08g20120, LOC_Os08g20420, LOC_Os08g20480, LOC_Os08g21260, LOC_Os08g21660, LOC_Os08g25960, LOC_Os08g27140, LOC_Os08g28200, LOC_Os08g28870, LOC_Os08g29370, LOC_Os08g30740, LOC_Os08g30770, LOC_Os08g31090, LOC_Os08g33030, LOC_Os08g33630, LOC_Os08g33740, LOC_Os08g34580,
LOC_Os08g34640, LOC_Os08g35130, LOC_Os08g35470, LOC_Os08g36410, LOC_Os08g36700, LOC_Os08g36750, LOC_Os08g36820, LOC_Os08g37380, LOC_Os08g37600, LOC_Os08g38250, LOC_Os08g39500, LOC_Os08g39550, LOC_Os08g40170, LOC_Os08g40860, LOC_Os08g40890, LOC_Os08g41690, LOC_Os08g41720, LOC_Os08g41840, LOC_Os08g41980, LOC_Os08g42380, LOC_Os08g42390, LOC_Os08g42910, LOC_Os08g43640, LOC_Os08g44180, LOC_Os08g44240,
LOC_Os08g44410, LOC_Os08g44520, LOC_Os09g01620, LOC_Os09g02214, LOC_Os09g07120, LOC_Os09g08330, LOC_Os09g09450, LOC_Os09g11910, LOC_Os09g15810, LOC_Os09g19700, LOC_Os09g19980, LOC_Os09g20560, LOC_Os09g20600, LOC_Os09g20850, LOC_Os09g23370, LOC_Os09g23710, LOC_Os09g24220, LOC_Os09g24240, LOC_Os09g24320, LOC_Os09g24640, LOC_Os09g24890, LOC_Os09g24990, LOC_Os09g25640, LOC_Os09g26040, LOC_Os09g26190,
LOC_Os09g26580, LOC_Os09g27980, LOC_Os09g28050, LOC_Os09g28750, LOC_Os09g28760, LOC_Os09g29050, LOC_Os09g29740, LOC_Os09g29750, LOC_Os09g29760, LOC_Os09g29800, LOC_Os09g30190, LOC_Os09g30330, LOC_Os09g31050, LOC_Os09g31060, LOC_Os09g31380, LOC_Os09g31482, LOC_Os09g31522, LOC_Os09g31990, LOC_Os09g32200, LOC_Os09g34000, LOC_Os09g34150, LOC_Os09g34190, LOC_Os09g34300, LOC_Os09g34330, LOC_Os09g35920,
LOC_Os09g36230, LOC_Os09g36540, LOC_Os09g36982, LOC_Os09g37910, LOC_Os09g38310, LOC_Os09g38370, LOC_Os09g38540, LOC_Os09g38750, LOC_Os10g02630, LOC_Os10g05940, LOC_Os10g08790, LOC_Os10g08930, LOC_Os10g08950, LOC_Os10g11200, LOC_Os10g14814, LOC_Os10g17740, LOC_Os10g20630, LOC_Os10g21020, LOC_Os10g23840, LOC_Os10g25170, LOC_Os10g25220, LOC_Os10g25260, LOC_Os10g26700, LOC_Os10g27120, LOC_Os10g27180,
LOC_Os10g27190, LOC_Os10g28009, LOC_Os10g28330, LOC_Os10g28580, LOC_Os10g28665, LOC_Os10g29650, LOC_Os10g29690, LOC_Os10g30150, LOC_Os10g30951, LOC_Os10g31900, LOC_Os10g32540, LOC_Os10g32860, LOC_Os10g32880, LOC_Os10g32920, LOC_Os10g33770, LOC_Os10g33874, LOC_Os10g34180, LOC_Os10g35160, LOC_Os10g35170, LOC_Os10g35190, LOC_Os10g35950, LOC_Os10g36030, LOC_Os10g36680, LOC_Os10g37034, LOC_Os10g37330,
LOC_Os10g38860, LOC_Os10g38930, LOC_Os10g39460, LOC_Os10g39530, LOC_Os10g39710, LOC_Os10g41770, LOC_Os10g41810, LOC_Os10g42080, LOC_Os10g42090, LOC_Os10g42170, LOC_Os10g42750, LOC_Os10g42860, LOC_Os11g01390, LOC_Os11g03400, LOC_Os11g03450, LOC_Os11g03530, LOC_Os11g04060, LOC_Os11g04070, LOC_Os11g04440, LOC_Os11g05600, LOC_Os11g06030, LOC_Os11g06040, LOC_Os11g06750, LOC_Os11g06860, LOC_Os11g07070,
LOC_Os11g07480, LOC_Os11g07500, LOC_Os11g08330, LOC_Os11g08740, LOC_Os11g08880, LOC_Os11g10060, LOC_Os11g10330, LOC_Os11g11340, LOC_Os11g12800, LOC_Os11g14300, LOC_Os11g14410, LOC_Os11g16420, LOC_Os11g16560, LOC_Os11g16670, LOC_Os11g22360, LOC_Os11g24360, LOC_Os11g25030, LOC_Os11g28980, LOC_Os11g29400, LOC_Os11g30180, LOC_Os11g31100, LOC_Os11g31630, LOC_Os11g32610, LOC_Os11g33330, LOC_Os11g34840,
LOC_Os11g35310, LOC_Os11g36460, LOC_Os11g37190, LOC_Os11g37980, LOC_Os11g38040, LOC_Os11g39300, LOC_Os11g39800, LOC_Os11g40080, LOC_Os11g41540, LOC_Os11g42420, LOC_Os11g43620, LOC_Os11g45030, LOC_Os12g01260, LOC_Os12g01400, LOC_Os12g01480, LOC_Os12g01580, LOC_Os12g03090, LOC_Os12g03094, LOC_Os12g03190, LOC_Os12g03270, LOC_Os12g03880, LOC_Os12g04210, LOC_Os12g05430, LOC_Os12g05640, LOC_Os12g05890,
LOC_Os12g05980, LOC_Os12g06650, LOC_Os12g06910, LOC_Os12g07060, LOC_Os12g07140, LOC_Os12g07810, LOC_Os12g08160, LOC_Os12g09280, LOC_Os12g09290, LOC_Os12g10690, LOC_Os12g16640, LOC_Os12g17250, LOC_Os12g17830, LOC_Os12g19260, LOC_Os12g23150, LOC_Os12g25440, LOC_Os12g25720, LOC_Os12g25860, LOC_Os12g27060, LOC_Os12g29670, LOC_Os12g31800, LOC_Os12g32820, LOC_Os12g32986, LOC_Os12g34330, LOC_Os12g34380,
LOC_Os12g34854, LOC_Os12g35270, LOC_Os12g35610, LOC_Os12g36800, LOC_Os12g36980, LOC_Os12g39070, LOC_Os12g39650, LOC_Os12g40115, LOC_Os12g40180, LOC_Os12g40279, LOC_Os12g40490, LOC_Os12g40560, LOC_Os12g41850, LOC_Os12g41956, LOC_Os12g42140, LOC_Os12g42150
